A KEGG organism pathway
Organism: Macaca nemestrina (pig-tailed macaque) (Eukaryotes > Animals > Mammals > Primates)
Projected from a reference pathway through KEGG orthologs, so not all of it need apply to this organism.

Interactions and regulation (reference wiring, genes placed by orthology):
* GSTP1 has lost its interaction with 2-Amino-1-methyl-6-phenylimidazo[4,5-b]pyridine.
* CDKN1B has lost its interaction with the complex of CDK2 + CCNE1/CCNE2.
* The complex of CDK2 + CCNE1/CCNE2 phosphorylates RB1.
* PTEN has lost its interaction with Phosphatidylinositol-3,4,5-trisphosphate.
* NKX3-1 has lost its interaction with AKT3/AKT1/AKT2.
* AKT3/AKT1/AKT2 activates MDM2, CHUK/IKBKB/105471007 [IKBKG] and MTOR by phosphorylation.
* AKT3/AKT1/AKT2 inhibits CASP9, BAD, FOXO1, CDKN1A, CDKN1B and GSK3B by phosphorylation.
* CHUK/IKBKB/105471007 [IKBKG] phosphorylates NFKBIA.
* MDM2 inhibits TP53.
* GSK3B inhibits ATF4 group (ATF4, CREB1, CREB5, CREB3L2, CREB3L1, CREB3, CREB3L3, CREB3L4) and CTNNB1 by phosphorylation.
* ATF4 group inhibits EP300/CREBBP.
* EP300/CREBBP has lost its interaction with TP53.
* CTNNB1 inhibits EP300/CREBBP.
* CTNNB1 activates TCF7 group (TCF7, TCF7L1, TCF7L2, LEF1).
* TCF7 group induces expression of CCND1.
* E2F1/E2F2/E2F3 dissociates from RB1.
* EGF group (EGF, PDGFA, PDGFB, INS, PDGFC, PDGFD, IGF1, TGFA) activates EGFR group (EGFR, FGFR1, PDGFRA, ERBB2, INSRR, IGF1R, PDGFRB, FGFR2).
* EGFR group activates PIK3CB group (PIK3CB, PIK3CD, PIK3CA, PIK3R1, PIK3R2, PIK3R3) and GRB2.
* PIK3CB group activates PDPK1 and AKT3/AKT1/AKT2 via Phosphatidylinositol-3,4,5-trisphosphate.
* PDPK1 activates AKT3/AKT1/AKT2 by phosphorylation.
* GRB2 activates SOS1/SOS2.
* SOS1/SOS2 activates HRAS/KRAS/NRAS.
* HRAS/KRAS/NRAS activates BRAF/RAF1/ARAF.
* BRAF/RAF1/ARAF activates MAP2K1/MAP2K2 by phosphorylation.
* MAP2K1/MAP2K2 activates MAPK1/MAPK3 by phosphorylation.
* MAPK1/MAPK3 acts indirectly on AR.
* AR induces expression of KLK3.
* NFKB1/RELA dissociates from NFKBIA.
* NFKB1/RELA induces expression of BCL2.
* Dihydrotestosterone activates the complex of AR + HSP90AA1 group (HSP90AA1, HSP90AB1, HSP90B1, 105466741 [HSP90A]).
* The complex of AR + HSP90AA1 group activates AR.
* Testosterone activates the complex of AR + HSP90AA1 group.
* Progesterone/Flutamide/Estradiol-17beta activates the complex of AR + HSP90AA1 group.

Genes:
* PIK3CB (105469947): phosphatidylinositol 4,5-bisphosphate 3-kinase catalytic subunit beta isoform isoform X1 [K00922; EC 2.7.1.153]
* PIK3CD (105478978): phosphatidylinositol 4,5-bisphosphate 3-kinase catalytic subunit delta isoform isoform X1 [K00922; EC 2.7.1.153]
* PIK3CA (105489973): phosphatidylinositol 4,5-bisphosphate 3-kinase catalytic subunit alpha isoform [K00922; EC 2.7.1.153]
* PTEN (105480917): phosphatidylinositol 3,4,5-trisphosphate 3-phosphatase and dual-specificity protein phosphatase PTEN isoform X1 [K01110; EC 3.1.3.16, 3.1.3.48, 3.1.3.67]
* PLAT (105476530): tissue-type plasminogen activator [K01343; EC 3.4.21.68]
* PLAU (105466007): urokinase-type plasminogen activator isoform X1 [K01348; EC 3.4.21.73]
* KLK3 (105497141): prostate-specific antigen isoform X1 [K01351; EC 3.4.21.77]
* MMP3 (105493711): stromelysin-1 [K01394; EC 3.4.24.17]
* MMP9 (105496466): LOW QUALITY PROTEIN: matrix metalloproteinase-9 [K01403; EC 3.4.24.35]
* CTNNB1 (105480261): catenin beta-1 isoform X1 [K02105]
* BAD (105469512): bcl2-associated agonist of cell death [K02158]
* BCL2 (105477002): apoptosis regulator Bcl-2 [K02161]
* CDK2 (105474169): cyclin-dependent kinase 2 isoform X1 [K02206; EC 2.7.11.22]
* NFKB1 (105486337): nuclear factor NF-kappa-B p105 subunit isoform X3 [K02580]
* TCF7 (105467144): transcription factor 7 [K02620]
* PIK3R1 (105475205): phosphatidylinositol 3-kinase regulatory subunit alpha isoform X1 [K02649]
* PIK3R2 (105488082): LOW QUALITY PROTEIN: phosphatidylinositol 3-kinase regulatory subunit beta [K02649]
* PIK3R3 (105494953): LOW QUALITY PROTEIN: phosphatidylinositol 3-kinase regulatory subunit gamma [K02649]
* HRAS (105494134): GTPase HRas isoform X1 [K02833]
* GSK3B (105470323): glycogen synthase kinase-3 beta isoform X1 [K03083; EC 2.7.11.26]
* SOS1 (105465416): son of sevenless homolog 1 [K03099]
* SOS2 (105481847): LOW QUALITY PROTEIN: son of sevenless homolog 2 [K03099]
* 105466741: LOW QUALITY PROTEIN: heat shock protein HSP 90-alpha-like [K04079]
* HSP90AA1 (105467389): heat shock protein HSP 90-alpha [K04079]
* HSP90AB1 (105489542): heat shock protein HSP 90-beta [K04079]
* EGF (105486254): pro-epidermal growth factor isoform X1 [K04357]
* PDGFA (105483431): platelet-derived growth factor subunit A isoform X2 [K04359]
* EGFR (105493061): epidermal growth factor receptor isoform X1 [K04361; EC 2.7.10.1]
* FGFR1 (105476567): fibroblast growth factor receptor 1 isoform X1 [K04362; EC 2.7.10.1]
* PDGFRA (105463522): platelet-derived growth factor receptor alpha [K04363; EC 2.7.10.1]
* GRB2 (105469160): growth factor receptor-bound protein 2 [K04364]
* BRAF (105471274): serine/threonine-protein kinase B-raf isoform X1 [K04365; EC 2.7.11.1]
* RAF1 (105477727): RAF proto-oncogene serine/threonine-protein kinase isoform X1 [K04366; EC 2.7.11.1]
* MAP2K1 (105488275): dual specificity mitogen-activated protein kinase kinase 1 [K04368; EC 2.7.12.2]
* MAP2K2 (105485357): dual specificity mitogen-activated protein kinase kinase 2 isoform X1 [K04369; EC 2.7.12.2]
* MAPK1 (105480656): LOW QUALITY PROTEIN: mitogen-activated protein kinase 1 [K04371; EC 2.7.11.24]
* MAPK3 (105482882): mitogen-activated protein kinase 3 [K04371; EC 2.7.11.24]
* ATF4 (105464416): cyclic AMP-dependent transcription factor ATF-4 [K04374]
* IL1R2 (105490122): interleukin 1 receptor type II [K04387]
* CASP9 (105473212): caspase-9 [K04399; EC 3.4.22.62]
* TP53 (105473688): cellular tumor antigen p53 [K04451]
* AKT3 (105474669): RAC-gamma serine/threonine-protein kinase isoform X1 [K04456; EC 2.7.11.1]
* AKT1 (105489842): RAC-alpha serine/threonine-protein kinase [K04456; EC 2.7.11.1]
* AKT2 (105495343): RAC-beta serine/threonine-protein kinase isoform X1 [K04456; EC 2.7.11.1]
* CHUK (105478402): inhibitor of nuclear factor kappa-B kinase subunit alpha isoform X1 [K04467; EC 2.7.11.10]
* TCF7L1 (105465371): transcription factor 7-like 1 [K04490]
* TCF7L2 (105467983): transcription factor 7-like 2 [K04491]
* LEF1 (105486288): lymphoid enhancer-binding factor 1 [K04492]
* EP300 (105464388): histone acetyltransferase p300 [K04498; EC 2.3.1.48]
* CREBBP (105467854): CREB-binding protein isoform X1 [K04498; EC 2.3.1.48]
* CCND1 (105469727): G1/S-specific cyclin-D1 [K04503]
* INS (105469786): insulin isoform X1 [K04526]
* GRM1 (105488979): metabotropic glutamate receptor 1 [K04603]
* GRM5 (105468894): metabotropic glutamate receptor 5 [K04604]
* NFKBIA (105477978): NF-kappa-B inhibitor alpha [K04734]
* RELA (105469585): transcription factor p65 isoform X1 [K04735]
* ERBB2 (105472243): LOW QUALITY PROTEIN: receptor tyrosine-protein kinase erbB-2 [K05083; EC 2.7.10.1]
* INSRR (105498075): insulin receptor-related protein isoform X1 [K05086; EC 2.7.10.1]
* IGF1R (105479398): insulin-like growth factor 1 receptor isoform X1 [K05087; EC 2.7.10.1]
* PDGFRB (105466873): platelet-derived growth factor receptor beta [K05089; EC 2.7.10.1]
* FGFR2 (105469674): fibroblast growth factor receptor 2 isoform X1 [K05093; EC 2.7.10.1]
* PDGFC (105488621): platelet-derived growth factor C [K05450]
* PDGFD (105493695): platelet-derived growth factor D isoform X1 [K05450]
* IGF1 (105493817): insulin-like growth factor I isoform X3 [K05459]
* CREB1 (105468005): cyclic AMP-responsive element-binding protein 1 isoform X1 [K05870]
* PDPK1 (105485792): 3-phosphoinositide-dependent protein kinase 1 isoform X3 [K06276; EC 2.7.11.1]
* RB1 (105490695): retinoblastoma-associated protein isoform X1 [K06618]
* E2F3 (105482518): transcription factor E2F3 isoform X1 [K06620]
* CDKN1B (105482108): cyclin-dependent kinase inhibitor 1B isoform X1 [K06624]
* CDKN1A (105474528): cyclin-dependent kinase inhibitor 1 [K06625]
* CCNE1 (105487658): G1/S-specific cyclin-E1 isoform X1 [K06626]
* CCNE2 (105497230): G1/S-specific cyclin-E2 isoform X1 [K06626]
* MDM2 (105473404): E3 ubiquitin-protein ligase Mdm2 isoform X1 [K06643; EC 2.3.2.27]
* FOXO1 (105491751): forkhead box protein O1 [K07201]
* MTOR (105473151): LOW QUALITY PROTEIN: serine/threonine-protein kinase mTOR [K07203; EC 2.7.11.1]
* IKBKB (105476527): inhibitor of nuclear factor kappa-B kinase subunit beta isoform X1 [K07209; EC 2.7.11.10]
* 105471007: LOW QUALITY PROTEIN: NF-kappa-B essential modulator-like [K07210]
* KRAS (105492133): GTPase KRas isoform X1 [K07827]
* NRAS (105479146): GTPase NRas [K07828]
* AR (105476689): androgen receptor isoform X1 [K08557]
* TGFA (105465222): protransforming growth factor alpha [K08774]
* ARAF (105463916): serine/threonine-protein kinase A-Raf isoform X1 [K08845; EC 2.7.11.1]
* CREB5 (105475779): cyclic AMP-responsive element-binding protein 5 isoform X1 [K09047]
* CREB3L2 (105471318): cyclic AMP-responsive element-binding protein 3-like protein 2 isoform X1 [K09048]
* CREB3L1 (105471659): cyclic AMP-responsive element-binding protein 3-like protein 1 isoform X3 [K09048]
* CREB3 (105485736): cyclic AMP-responsive element-binding protein 3 [K09048]
* CREB3L3 (105487183): cyclic AMP-responsive element-binding protein 3-like protein 3 [K09048]
* CREB3L4 (105497957): cyclic AMP-responsive element-binding protein 3-like protein 4 isoform X1 [K09048]
* ZEB1 (105479938): zinc finger homeobox protein 1 [K09299]
* NKX3-1 (105482055): homeobox protein Nkx-3.1 [K09348]
* E2F2 (105494424): LOW QUALITY PROTEIN: transcription factor E2F2 [K09389]
* ERG (105472635): transcriptional regulator ERG [K09435]
* HSP90B1 (105497727): endoplasmin [K09487]
* TMPRSS2 (105472601): transmembrane protease serine 2 [K09633; EC 3.4.21.122]
* SRD5A2 (105479694): 3-oxo-5-alpha-steroid 4-dehydrogenase 2 [K12344; EC 1.3.1.22]
* FOLR3 (105468694): folate receptor gamma [K13649]
* FOLR1 (105468697): folate receptor alpha [K13649]
* FOLR2 (105468698): folate receptor beta [K13649]
* FOLH1 (105468899): putative N-acetylated-alpha-linked acidic dipeptidase isoform X1 [K14592; EC 3.4.17.21]
* SLC19A1 (105472494): folate transporter 1 isoform X1 [K14609]
* SLC46A1 (105476117): proton-coupled folate transporter isoform X1 [K14613]
* ETV5 (105480156): ets translocation variant 5 [K15593]
* SPINT1 (105492090): kunitz-type protease inhibitor 1 isoform X1 [K15619]
* PDGFB (105464425): platelet-derived growth factor subunit B [K17386]
* E2F1 (105496223): transcription factor E2F1 [K17454]
* GSTP1 (105469690): glutathione S-transferase P [K23790; EC 2.5.1.18]

The pathway described above: Prostate cancer - Macaca nemestrina (pig-tailed macaque)
KEGG pathway mni05215
Class: Human Diseases > Cancer: specific types

Prostate cancer constitutes a major health problem in Western countries. It is the most frequently diagnosed cancer among men and the second leading cause of male cancer deaths. The identification of key molecular alterations in prostate-cancer cells implicates carcinogen defenses (GSTP1), growth-factor-signaling pathways (NKX3.1, PTEN, and p27), and androgens (AR) as critical determinants of the phenotype of prostate-cancer cells. Glutathione S-transferases (GSTP1) are detoxifying enzymes. Cells of prostatic intraepithelial neoplasia, devoid of GSTP1, undergo genomic damage mediated by carcinogens. NKX3.1, PTEN, and p27 regulate the growth and survival of prostate cells in the normal prostate. Inadequate levels of PTEN and NKX3.1 lead to a reduction in p27 levels and to increased proliferation and decreased apoptosis. Androgen receptor (AR) is a transcription factor that is normally activated by its androgen ligand. During androgen withdrawal therapy, the AR signal transduction pathway also could be activated by amplification of the AR gene, by AR gene mutations, or by altered activity of AR coactivators. Through these mechanisms, tumor cells lead to the emergence of androgen-independent prostate cancer.
